DTTP biosynthesis in Aerosticca soli

Class: Pyrimidine metabolism. Proteins placed by automatic annotation (unreviewed entries).

Member: thymidylate synthase (EC 2.1.1.45). Genes: thyA (ALSL_2151, A0A2Z6E6X8)
  dUMP + (6R)-5,10-methylene-5,6,7,8-tetrahydrofolate = 7,8-dihydrofolate + dTMP [RHEA:12104]
